A KEGG organism pathway
Organism: Neokomagataea tanensis (Prokaryotes > Bacteria > Alphaproteobacteria > Neokomagataea)
The steps and any description are KEGG's general ones. This genome's genes are matched to them by orthology.

[Reaction sequence 1]
Step 1: Uracil <=> 5,6-Dihydrouracil. 5,6-Dihydrouracil + NAD+ <=> Uracil + NADH + H+ (R00977, EC 1.3.1.1). Catalysed by dihydropyrimidine dehydrogenase (NAD+) subunit PreT: D5366_09870; dihydropyrimidine dehydrogenase (NAD+) subunit PreA: preA (D5366_09875).
Step 2: 5,6-Dihydrouracil <=> 3-Ureidopropionate. 5,6-Dihydrouracil + H2O <=> 3-Ureidopropionate (R02269, EC 3.5.2.2). Catalysed by dihydropyrimidinase: hydA (D5366_09890).
Step 3: 3-Ureidopropionate => beta-Alanine. 3-Ureidopropionate + H2O <=> beta-Alanine + CO2 + Ammonia (R00905, EC 3.5.1.6). Catalysed by beta-ureidopropionase / N-carbamoyl-L-amino-acid hydrolase: D5366_08590, D5366_09880.
Step 4: New starting compound: Thymine <=> (R)-5,6-Dihydrothymine. (R)-5,6-Dihydrothymine + NAD+ <=> Thymine + NADH + H+ (R11026, EC 1.3.1.1). Catalysed by dihydropyrimidine dehydrogenase (NAD+) subunit PreT: D5366_09870; dihydropyrimidine dehydrogenase (NAD+) subunit PreA: preA.
Step 5: (R)-5,6-Dihydrothymine <=> (R)-3-Ureidoisobutyrate. (R)-5,6-Dihydrothymine + H2O <=> (R)-3-Ureidoisobutyrate (R03055, EC 3.5.2.2). Catalysed by dihydropyrimidinase: hydA.
Step 6: (R)-3-Ureidoisobutyrate => (R)-3-Amino-2-methylpropanoate. (R)-3-Ureidoisobutyrate + H2O <=> (R)-3-Amino-2-methylpropanoate + CO2 + Ammonia (R04666, EC 3.5.1.6). Catalysed by beta-ureidopropionase / N-carbamoyl-L-amino-acid hydrolase: D5366_08590, D5366_09880.

[Reaction sequence 2]
Step 1: UDP => dUDP. dUDP + Thioredoxin disulfide + H2O <=> Thioredoxin + UDP (R02018, EC 1.17.4.1). Catalysed by ribonucleoside-diphosphate reductase alpha chain: D5366_09575, D5366_04045; ribonucleoside-diphosphate reductase beta chain: D5366_09580.
Step 2: dUDP <=> dUTP. ATP + dUDP <=> ADP + dUTP (R02331, EC 2.7.4.6). Catalysed by nucleoside-diphosphate kinase: D5366_06695.
Step 3: dUTP => dUMP. dUTP + H2O <=> dUMP + Diphosphate (R02100, EC 3.6.1.23). Catalysed by dUTP diphosphatase: D5366_11350.
Step 4: dUMP => dTMP. 5,10-Methylenetetrahydrofolate + dUMP + NADPH + H+ <=> Tetrahydrofolate + dTMP + NADP+ (R06613, EC 2.1.1.148). Catalysed by thymidylate synthase (FAD): D5366_09480.
Step 5: dTMP => dTDP. ATP + dTMP <=> ADP + dTDP (R02094, EC 2.7.4.9). Catalysed by dTMP kinase: tmk (D5366_00100).
Step 6: dTDP <=> dTTP. ATP + dTDP <=> ADP + dTTP (R02093, EC 2.7.4.6). Catalysed by nucleoside-diphosphate kinase: D5366_06695.

[Reaction sequence 3]
Step 1: UMP <=> UDP. ATP + UMP <=> ADP + UDP (R00158, EC 2.7.4.22). Catalysed by uridylate kinase: D5366_05885.
Step 2: UDP <=> UTP. ATP + UDP <=> ADP + UTP (R00156, EC 2.7.4.6). Catalysed by nucleoside-diphosphate kinase: D5366_06695.
Step 3: UTP => CTP. ATP + UTP + Ammonia <=> ADP + Orthophosphate + CTP (R00571, EC 6.3.4.2). Catalysed by CTP synthase: D5366_10710. Alternatively: ATP + UTP + L-Glutamine + H2O <=> ADP + Orthophosphate + CTP + L-Glutamate (R00573, EC 6.3.4.2). Catalysed by CTP synthase: D5366_10710.
Step 4: CTP <=> CDP. ATP + CDP <=> ADP + CTP (R00570, EC 2.7.4.6). Catalysed by nucleoside-diphosphate kinase: D5366_06695.

[Reaction sequence 4]
Step 1: ADP => dADP. dADP + Thioredoxin disulfide + H2O <=> Thioredoxin + ADP (R02017, EC 1.17.4.1). Catalysed by ribonucleoside-diphosphate reductase alpha chain: D5366_09575, D5366_04045; ribonucleoside-diphosphate reductase beta chain: D5366_09580.
Step 2: dADP => dATP. ATP + dADP <=> ADP + dATP (R01137, EC 2.7.4.6). Catalysed by nucleoside-diphosphate kinase: D5366_06695.
Step 3: New starting compound: GDP => dGDP. dGDP + Thioredoxin disulfide + H2O <=> GDP + Thioredoxin (R02019, EC 1.17.4.1). Catalysed by ribonucleoside-diphosphate reductase alpha chain: D5366_09575, D5366_04045; ribonucleoside-diphosphate reductase beta chain: D5366_09580.
Step 4: dGDP => dGTP. ATP + dGDP <=> ADP + dGTP (R01857, EC 2.7.4.6). Catalysed by nucleoside-diphosphate kinase: D5366_06695.
Step 5: New starting compound: CDP => dCDP. dCDP + Thioredoxin disulfide + H2O <=> Thioredoxin + CDP (R02024, EC 1.17.4.1). Catalysed by ribonucleoside-diphosphate reductase alpha chain: D5366_09575, D5366_04045; ribonucleoside-diphosphate reductase beta chain: D5366_09580.
Step 6: dCDP <=> dCTP. ATP + dCDP <=> ADP + dCTP (R02326, EC 2.7.4.6). Catalysed by nucleoside-diphosphate kinase: D5366_06695.
Step 7: New starting compound: UDP => dUDP. Reaction R02018 (D5366_09575, D5366_04045, D5366_09580), as in step 1 of reaction sequence 2.
Step 8: dUDP <=> dUTP. Reaction R02331 (D5366_06695), as in step 2 of reaction sequence 2.

[Reaction sequence 5]
Step 1: L-Glutamine => Carbamoyl phosphate. 2 ATP + L-Glutamine + HCO3- + H2O <=> 2 ADP + Orthophosphate + L-Glutamate + Carbamoyl phosphate (R00575, EC 6.3.5.5). Catalysed by carbamoyl-phosphate synthase large subunit: D5366_01215; carbamoyl-phosphate synthase small subunit: D5366_01210.
Step 2: Carbamoyl phosphate => N-Carbamoyl-L-aspartate. Carbamoyl phosphate + L-Aspartate <=> Orthophosphate + N-Carbamoyl-L-aspartate (R01397, EC 2.1.3.2). Catalysed by aspartate carbamoyltransferase catalytic subunit: D5366_07340.
Step 3: N-Carbamoyl-L-aspartate <=> (S)-Dihydroorotate. (S)-Dihydroorotate + H2O <=> N-Carbamoyl-L-aspartate (R01993, EC 3.5.2.3). Catalysed by dihydroorotase: D5366_07335, D5366_02960.
Step 4: (S)-Dihydroorotate <=> Orotate. (S)-Dihydroorotate + Quinone <=> Orotate + Hydroquinone (R01868, EC 1.3.5.2). Catalysed by dihydroorotate dehydrogenase: D5366_08425.
Step 5: Orotate + 5-Phospho-alpha-D-ribose 1-diphosphate <=> Orotidine 5'-phosphate. Orotidine 5'-phosphate + Diphosphate <=> Orotate + 5-Phospho-alpha-D-ribose 1-diphosphate (R01870, EC 2.4.2.10). Catalysed by orotate phosphoribosyltransferase: D5366_04995.
Step 6: Orotidine 5'-phosphate => UMP. Orotidine 5'-phosphate <=> UMP + CO2 (R00965, EC 4.1.1.23). Catalysed by orotidine-5'-phosphate decarboxylase: D5366_10485.

[Further reactions]
- Uracil => (Z)-3-Ureidoacrylate peracid. Uracil + Reduced FMN + Oxygen <=> (Z)-3-Ureidoacrylate peracid + FMN (R09936, EC 1.14.99.46). Catalysed by flavin reductase: D5366_08865.
- 3-Oxopropanoate => 3-Hydroxypropanoate. 3-Hydroxypropanoate + NADP+ <=> 3-Oxopropanoate + NADPH + H+ (R09289, EC 1.1.1.-). Catalysed by 3-hydroxypropanoate dehydrogenase: D5366_03340; 3-hydroxy acid dehydrogenase / malonic semialdehyde reductase: D5366_05330.
- Uracil => UMP. UMP + Diphosphate <=> Uracil + 5-Phospho-alpha-D-ribose 1-diphosphate (R00966, EC 2.4.2.9). Catalysed by uracil phosphoribosyltransferase: D5366_01560.
- dUMP => dUDP. ATP + dUMP <=> ADP + dUDP (R02098, EC 2.7.4.9). Catalysed by dTMP kinase: tmk.
- Deoxyuridine => dUMP. ATP + Deoxyuridine <=> ADP + dUMP (R02099, EC 2.7.1.21). Catalysed by thymidine kinase: D5366_00920.
- Thymidine => dTMP. ATP + Thymidine <=> ADP + dTMP (R01567, EC 2.7.1.21). Catalysed by thymidine kinase: D5366_00920.
- dTTP => dTMP. dTTP + H2O <=> dTMP + Diphosphate (R11323, EC 3.6.1.9, 3.6.1.-). Catalysed by nucleoside triphosphate diphosphatase: D5366_05245; nucleoside triphosphate pyrophosphatase: maf (D5366_04345), D5366_08200.
- UTP => UMP. UTP + H2O <=> UMP + Diphosphate (R00662, EC 3.6.1.9, 3.6.1.-). Catalysed by nucleoside triphosphate diphosphatase: D5366_05245; nucleoside triphosphate pyrophosphatase: maf, D5366_08200.
- CTP => CMP. CTP + H2O <=> CMP + Diphosphate (R00515, EC 3.6.1.9, 3.6.1.-). Catalysed by nucleoside triphosphate diphosphatase: D5366_05245; nucleoside triphosphate pyrophosphatase: maf, D5366_08200.
- CMP <=> CDP. ATP + CMP <=> ADP + CDP (R00512, EC 2.7.4.25). Catalysed by CMP/dCMP kinase: D5366_02020.
- dCMP <=> dCDP. ATP + dCMP <=> ADP + dCDP (R01665, EC 2.7.4.25). Catalysed by CMP/dCMP kinase: D5366_02020.
- 2'-Deoxy-5-hydroxymethylcytidine-5'-diphosphate => 2'-Deoxy-5-hydroxymethylcytidine-5'-triphosphate. 2'-Deoxy-5-hydroxymethylcytidine-5'-diphosphate + ATP <=> 2'-Deoxy-5-hydroxymethylcytidine-5'-triphosphate + ADP (R00139, EC 2.7.4.6). Catalysed by nucleoside-diphosphate kinase: D5366_06695.
- Deoxycytidine => Deoxyuridine. Deoxycytidine + H2O <=> Deoxyuridine + Ammonia (R02485, EC 3.5.4.5). Catalysed by cytidine deaminase: D5366_06805.
- dCTP => dUTP. dCTP + H2O <=> dUTP + Ammonia (R02325, EC 3.5.4.13). Catalysed by dCTP deaminase: D5366_03855.
- Cytidine => Uridine. Cytidine + H2O <=> Uridine + Ammonia (R01878, EC 3.5.4.5). Catalysed by cytidine deaminase: D5366_06805.
- 2',3'-Cyclic UMP => 3'-UMP. 2',3'-Cyclic UMP + H2O <=> 3'-UMP (R03538, EC 3.1.4.16). Catalysed by 2',3'-cyclic-nucleotide 2'-phosphodiesterase: D5366_00740.
- 2',3'-Cyclic CMP => 3'-CMP. 2',3'-Cyclic CMP + H2O <=> 3'-CMP (R03929, EC 3.1.4.16). Catalysed by 2',3'-cyclic-nucleotide 2'-phosphodiesterase: D5366_00740.

This pathway is Pyrimidine metabolism - Neokomagataea tanensis.
KEGG pathway ntn00240
Class: Metabolism > Nucleotide metabolism

[Modules complete in this genome]
- Pyrimidine degradation, uracil => beta-alanine, thymine => 3-aminoisobutanoate (M00046)
- Pyrimidine ribonucleotide biosynthesis, UMP => UDP/UTP,CDP/CTP (M00052)
- Deoxyribonucleotide biosynthesis, ADP/GDP/CDP/UDP => dATP/dGTP/dCTP/dUTP (M00053)
- Pyrimidine deoxyribonucleotide biosynthesis, UDP => dTTP (M00938)
